Organism: Massilia litorea. Proteins placed by automatic annotation (unreviewed entries).

Sub-pathway: S-adenosyl-L-methionine from L-methionine
Step 1 of 1: methionine adenosyltransferase (EC 2.5.1.6). Genes: metK (LPB04_07140, A0A7L9U9E7)
  L-methionine + ATP + H2O = S-adenosyl-L-methionine + phosphate + diphosphate [RHEA:21080]

Pathway: S-adenosyl-L-methionine biosynthesis (amino-acid biosynthesis) in Massilia litorea.
